Glycolysis / Gluconeogenesis - Mycobacterium novum
KEGG pathway mnm00010
Organism: Mycobacterium novum (Prokaryotes > Bacteria > Actinomycetota > Mycobacterium)
Genes are placed on KEGG's reference pathway by orthology. The organism may not use every step.
Only part of this genome's gene assignments is listed here.
Class: Metabolism > Carbohydrate metabolism

Glycolysis (Embden-Meyerhof pathway), glucose => pyruvate (module M00001, complete in this genome):
Step 1: alpha-D-Glucose => alpha-D-Glucose 6-phosphate. ATP + alpha-D-Glucose <=> ADP + alpha-D-Glucose 6-phosphate (R01786, EC 2.7.1.2). Catalysed by glucokinase: MNVM_11600. Alternatively: Polyphosphate + alpha-D-Glucose <=> Polyphosphate + alpha-D-Glucose 6-phosphate (R02189, EC 2.7.1.63). Catalysed by polyphosphate glucokinase: MNVM_36040.
Step 2: alpha-D-Glucose 6-phosphate <=> D-Fructose 6-phosphate (R13199, EC 5.3.1.9). Catalysed by glucose-6-phosphate isomerase: pgi (MNVM_09490).
Step 3: D-Fructose 6-phosphate => D-Fructose 1,6-bisphosphate. ATP + D-Fructose 6-phosphate <=> ADP + D-Fructose 1,6-bisphosphate (R00756, EC 2.7.1.11). Catalysed by ATP-dependent phosphofructokinase / diphosphate-dependent phosphofructokinase: MNVM_11850, pfkA (MNVM_33170).
Step 4: D-Fructose 1,6-bisphosphate <=> Glycerone phosphate + D-Glyceraldehyde 3-phosphate (R01068, EC 4.1.2.13). Catalysed by fructose-bisphosphate aldolase, class II: fba (MNVM_14640).
Step 5: Glycerone phosphate <=> D-Glyceraldehyde 3-phosphate. D-Glyceraldehyde 3-phosphate <=> Glycerone phosphate (R01015, EC 5.3.1.1). Catalysed by triosephosphate isomerase (TIM): tpiA (MNVM_37750).
Step 6: D-Glyceraldehyde 3-phosphate <=> 3-Phospho-D-glyceroyl phosphate. D-Glyceraldehyde 3-phosphate + Orthophosphate + NAD+ <=> 3-Phospho-D-glyceroyl phosphate + NADH + H+ (R01061, EC 1.2.1.12). Catalysed by glyceraldehyde 3-phosphate dehydrogenase (phosphorylating): gapA (MNVM_37730).
Step 7: 3-Phospho-D-glyceroyl phosphate <=> 3-Phospho-D-glycerate. ATP + 3-Phospho-D-glycerate <=> ADP + 3-Phospho-D-glyceroyl phosphate (R01512, EC 2.7.2.3). Catalysed by phosphoglycerate kinase: pgk (MNVM_37740).
Step 8: 3-Phospho-D-glycerate <=> 2-Phospho-D-glycerate. 2-Phospho-D-glycerate <=> 3-Phospho-D-glycerate (R01518, EC 5.4.2.11). Catalysed by 2,3-bisphosphoglycerate-dependent phosphoglycerate mutase: gpmA (MNVM_13440).
Step 9: 2-Phospho-D-glycerate <=> Phosphoenolpyruvate. 2-Phospho-D-glycerate <=> Phosphoenolpyruvate + H2O (R00658, EC 4.2.1.11). Catalysed by enolase 1/2/3: eno (MNVM_08520).
Step 10: Phosphoenolpyruvate => Pyruvate. ATP + Pyruvate <=> ADP + Phosphoenolpyruvate (R00200, EC 2.7.1.40). Catalysed by pyruvate kinase: pykA (MNVM_39230).

Gluconeogenesis, oxaloacetate => fructose-6P (module M00003, complete in this genome):
Step 1: Oxaloacetate => Phosphoenolpyruvate. GTP + Oxaloacetate <=> GDP + Phosphoenolpyruvate + CO2 (R00431, EC 4.1.1.32). Catalysed by phosphoenolpyruvate carboxykinase (GTP): pckG (MNVM_16480). Alternatively: ITP + Oxaloacetate <=> IDP + Phosphoenolpyruvate + CO2 (R00726, EC 4.1.1.32). Catalysed by phosphoenolpyruvate carboxykinase (GTP): pckG.
Step 2: Phosphoenolpyruvate <=> 2-Phospho-D-glycerate. Reaction R00658 (eno), as in step 9 of module M00001.
Step 3: 2-Phospho-D-glycerate <=> 3-Phospho-D-glycerate. Reaction R01518 (gpmA), as in step 8 of module M00001.
Step 4: 3-Phospho-D-glycerate <=> 3-Phospho-D-glyceroyl phosphate. Reaction R01512 (pgk), as in step 7 of module M00001.
Step 5: 3-Phospho-D-glyceroyl phosphate <=> D-Glyceraldehyde 3-phosphate. Reaction R01061 (gapA), as in step 6 of module M00001.
Step 6: D-Glyceraldehyde 3-phosphate <=> Glycerone phosphate. Reaction R01015 (tpiA), as in step 5 of module M00001.
Step 7: Glycerone phosphate + D-Glyceraldehyde 3-phosphate <=> D-Fructose 1,6-bisphosphate. Reaction R01068 (fba), as in step 4 of module M00001.
Step 8: D-Fructose 1,6-bisphosphate => D-Fructose 6-phosphate. D-Fructose 1,6-bisphosphate + H2O <=> D-Fructose 6-phosphate + Orthophosphate (R00762, EC 3.1.3.11). Catalysed by fructose-1,6-bisphosphatase II: glpX (MNVM_07840).

Pyruvate oxidation, pyruvate => acetyl-CoA (module M00307, complete in this genome):
Step 1: Pyruvate + Thiamin diphosphate => 2-(alpha-Hydroxyethyl)thiamine diphosphate. Pyruvate + Thiamin diphosphate <=> 2-(alpha-Hydroxyethyl)thiamine diphosphate + CO2 (R00014, EC 1.2.4.1). Catalysed by pyruvate dehydrogenase E1 component: aceE (MNVM_02330).
Step 2: 2-(alpha-Hydroxyethyl)thiamine diphosphate + Enzyme N6-(lipoyl)lysine <=> [Dihydrolipoyllysine-residue acetyltransferase] S-acetyldihydrolipoyllysine + Thiamin diphosphate (R03270, EC 1.2.4.1). Catalysed by pyruvate dehydrogenase E1 component: aceE.
Step 3: [Dihydrolipoyllysine-residue acetyltransferase] S-acetyldihydrolipoyllysine <=> Acetyl-CoA + Enzyme N6-(dihydrolipoyl)lysine. Acetyl-CoA + Enzyme N6-(dihydrolipoyl)lysine <=> CoA + [Dihydrolipoyllysine-residue acetyltransferase] S-acetyldihydrolipoyllysine (R02569, EC 2.3.1.12). Catalysed by pyruvate dehydrogenase E2 component (dihydrolipoyllysine-residue acetyltransferase): MNVM_01840.
Alternative to steps 1-3: Pyruvate => Acetyl-CoA. Pyruvate + CoA + NAD+ <=> Acetyl-CoA + CO2 + NADH + H+ (R00209, EC 1.2.1.104). Catalysed by pyruvate dehydrogenase E1 component: aceE; dihydrolipoyl dehydrogenase: lpdA (MNVM_13700); pyruvate dehydrogenase E2 component (dihydrolipoyllysine-residue acetyltransferase): MNVM_01840. Alternatively: 2 Reduced ferredoxin + Acetyl-CoA + CO2 + 2 H+ <=> 2 Oxidized ferredoxin + Pyruvate + CoA (R01196, EC 1.2.7.11). Catalysed by 2-oxoglutarate/2-oxoacid ferredoxin oxidoreductase subunit alpha: MNVM_04380; 2-oxoglutarate/2-oxoacid ferredoxin oxidoreductase subunit beta: MNVM_04370.
Step 4: Enzyme N6-(dihydrolipoyl)lysine <=> Enzyme N6-(lipoyl)lysine. Enzyme N6-(dihydrolipoyl)lysine + NAD+ <=> Enzyme N6-(lipoyl)lysine + NADH + H+ (R07618, EC 1.8.1.4). Catalysed by dihydrolipoyl dehydrogenase: lpdA.

Further reactions:
alpha-D-Glucose <=> beta-D-Glucose (R01602, EC 5.1.3.3). Catalysed by aldose 1-epimerase: MNVM_14780.
beta-D-Glucose => beta-D-Glucose 6-phosphate. ATP + beta-D-Glucose <=> ADP + beta-D-Glucose 6-phosphate (R01600, EC 2.7.1.2). Catalysed by glucokinase: MNVM_11600.
beta-D-Glucose => beta-D-Glucose 6-phosphate. Polyphosphate + beta-D-Glucose <=> Polyphosphate + beta-D-Glucose 6-phosphate (R02187, EC 2.7.1.63). Catalysed by polyphosphate glucokinase: MNVM_36040.
alpha-D-Glucose 6-phosphate <=> beta-D-Glucose 6-phosphate (R02739, EC 5.3.1.9). Catalysed by glucose-6-phosphate isomerase: pgi.
alpha-D-Glucose 6-phosphate <=> beta-D-Fructose 6-phosphate (R02740, EC 5.3.1.9). Catalysed by glucose-6-phosphate isomerase: pgi.
D-Fructose 6-phosphate <=> D-Fructose 1,6-bisphosphate. Diphosphate + D-Fructose 6-phosphate <=> Orthophosphate + D-Fructose 1,6-bisphosphate (R00764, EC 2.7.1.90). Catalysed by ATP-dependent phosphofructokinase / diphosphate-dependent phosphofructokinase: MNVM_11850, pfkA.
Acetate => Acetyl-CoA. ATP + Acetate + CoA <=> AMP + Diphosphate + Acetyl-CoA (R00235, EC 6.2.1.1). Catalysed by acetyl-CoA synthetase: acsA (MNVM_22530).
Acetaldehyde <=> Acetate. Acetaldehyde + NAD+ + H2O <=> Acetate + NADH + H+ (R00710, EC 1.2.1.3). Catalysed by aldehyde dehydrogenase (NAD+): MNVM_07210, MNVM_16280, MNVM_17300, MNVM_19240, aldA (MNVM_24800), MNVM_25610, MNVM_26010, MNVM_26290, MNVM_27090.
Ethanol <=> Acetaldehyde. Ethanol + NADP+ <=> Acetaldehyde + NADPH + H+ (R00746, EC 1.1.1.2). Catalysed by alcohol dehydrogenase (NADP+): adhC2 (MNVM_32720).
Ethanol <=> Acetaldehyde. Ethanol + NAD+ <=> Acetaldehyde + NADH + H+ (R00754, EC 1.1.1.1). Catalysed by alcohol dehydrogenase: MNVM_36590; S-(hydroxymethyl)glutathione dehydrogenase / alcohol dehydrogenase: MNVM_16730, adhB (MNVM_24700); alcohol dehydrogenase, propanol-preferring: adhA (MNVM_41020).

Modules complete in this genome:
Glycolysis, core module involving three-carbon compounds (M00002)
Gluconeogenesis, oxaloacetate => fructose-6P (M00003)
Glycolysis (Embden-Meyerhof pathway), glucose => pyruvate (M00001)
Pyruvate oxidation, pyruvate => acetyl-CoA (M00307)
